Organism: Zea mays
Source: MapMan bin assignment (MapMan store resource 537)

Subunit NRP-ABCDE6 (2):
LOC100283558, LOC100282532

Subunit NRP-ABCDE8 (1):
LOC100281008

Subunit NRP-ABCDE10 (1):
- LOC100281783 (DNA-directed RNA polymerase II 8.2 kDa polypeptide)

Subunit NRP-ABCDE12 (3):
- LOC100284471 (DNA-directed RNA polymerases I, II, and III 7.3 kDa polypeptide)
- LOC100285004 (uncharacterized LOC100285004)
- Zm00001d049406

MapMan bin: RNA biosynthesis > DNA-dependent RNA polymerase complexes > RNA polymerase I/II/III/IV/V shared components
Identifier: 15.1.6
Parent bin: RNA biosynthesis > DNA-dependent RNA polymerase complexes
Child terms with annotated genes: RNA biosynthesis > DNA-dependent RNA polymerase complexes > RNA polymerase I/II/III/IV/V shared components > subunit NRP-ABCDE6 (2); RNA biosynthesis > DNA-dependent RNA polymerase complexes > RNA polymerase I/II/III/IV/V shared components > subunit NRP-ABCDE8 (1); RNA biosynthesis > DNA-dependent RNA polymerase complexes > RNA polymerase I/II/III/IV/V shared components > subunit NRP-ABCDE10 (1); RNA biosynthesis > DNA-dependent RNA polymerase complexes > RNA polymerase I/II/III/IV/V shared components > subunit NRP-ABCDE12 (3)
